Cofactor and Prosthetic Group Biosynthesis in Streptomyces noursei ATCC 11455
Subsystem of EMBL GEMs Streptomyces noursei ATCC 11455, a genome-scale metabolic model of Streptomyces noursei ATCC 11455. It holds 121 reactions and 128 genes.
The model file names no subsystems; reactions are grouped by the subsystem or pathway that their identifiers have in BiGG, VMH, KEGG or MetaCyc, so a group may be only a fragment of its pathway.

1. 4-amino-4-deoxychorismate synthase, EC 2.6.1.85
   Chorismate + L-Glutamine -> 4-amino-4-deoxychorismate + L-Glutamate  (cytosol)
   Genes: (JNO44_RS22185 and WP_067353749.1) or (WP_067350241.1 and WP_079142550.1) or (WP_067353749.1 and WP_079142550.1)

2. 4-aminobenzoate synthase, EC 4.1.3.38
   4-amino-4-deoxychorismate -> 4-Aminobenzoate + H+ + Pyruvate  (cytosol)
   Genes: WP_079143482.1

3. Dihydropteroate synthase, EC 2.5.1.15
   4-Aminobenzoate + 6-hydroxymethyl-dihydropterin pyrophosphate -> Dihydropteroate + Diphosphate  (cytosol)
   Genes: WP_067347199.1 or WP_079143456.1

4. Dihydrofolate synthase, EC 6.3.2.17
   ATP + Dihydropteroate + L-Glutamate -> ADP + 7,8-Dihydrofolate + H+ + Phosphate  (cytosol)
   Genes: WP_067351609.1 or WP_067359055.1

5. Dihydrofolate reductase, EC 1.5.1.3
   7,8-Dihydrofolate + H+ + NADPH <-> NADP+ + 5,6,7,8-Tetrahydrofolate  (cytosol)
   Genes: WP_067356246.1

6. 1-deoxy-D-xylulose 5-phosphate synthase, EC 2.2.1.7
   Glyceraldehyde 3-phosphate + H+ + Pyruvate -> CO2 + 1-deoxy-D-xylulose 5-phosphate  (cytosol)

7. 1-deoxy-D-xylulose reductoisomerase, EC 1.1.1.267
   1-deoxy-D-xylulose 5-phosphate + H+ + NADPH -> 2-C-methyl-D-erythritol 4-phosphate + NADP+  (cytosol)
   Genes: WP_067358216.1

8. 2-C-methyl-D-erythritol 4-phosphate cytidylyltransferase, EC 2.7.7.60
   2-C-methyl-D-erythritol 4-phosphate + CTP + H+ -> 4-(cytidine 5'-diphospho)-2-C-methyl-D-erythritol + Diphosphate  (cytosol)
   Genes: WP_067348065.1

9. 4-(cytidine 5'-diphospho)-2-C-methyl-D-erythritol kinase, EC 2.7.1.148
   4-(cytidine 5'-diphospho)-2-C-methyl-D-erythritol + ATP -> 2-phospho-4-(cytidine 5'-diphospho)-2-C-methyl-D-erythritol + ADP + H+  (cytosol)
   Genes: WP_067350542.1

10. 2-C-methyl-D-erythritol 2,4-cyclodiphosphate synthase, EC 4.6.1.12
   2-phospho-4-(cytidine 5'-diphospho)-2-C-methyl-D-erythritol -> 2-C-methyl-D-erythritol 2,4-cyclodiphosphate + CMP  (cytosol)
   Genes: WP_067348063.1

11. 2C-methyl-D-erythritol 2,4 cyclodiphosphate dehydratase
   2-C-methyl-D-erythritol 2,4-cyclodiphosphate + NADH -> 1-hydroxy-2-methyl-2-(E)-butenyl 4-diphosphate + H2O + NAD+  (cytosol)
   Genes: WP_067346551.1

12. 1-hydroxy-2-methyl-2-(E)-butenyl 4-diphosphate reductase (dmpp), EC 1.17.1.2
   H+ + 1-hydroxy-2-methyl-2-(E)-butenyl 4-diphosphate + NADH -> Dimethylallyl diphosphate + H2O + NAD+  (cytosol)
   Genes: rpsA or WP_079143428.1

13. Dimethylallyltranstransferase, EC 2.5.1.1
   Dimethylallyl diphosphate + Isopentenyl diphosphate -> Geranyl diphosphate + Diphosphate  (cytosol)
   Genes: WP_067343470.1 or WP_067344683.1 or WP_067345093.1

14. Geranyltranstransferase, EC 2.5.1.10
   Geranyl diphosphate + Isopentenyl diphosphate -> Farnesyl diphosphate + Diphosphate  (cytosol)
   Genes: WP_067343470.1 or WP_067344683.1 or WP_067347334.1 or WP_079142359.1

15. Octaprenyl pyrophosphate synthase, EC 2.5.1.90
   Farnesyl diphosphate + 5 Isopentenyl diphosphate -> All-trans-Octaprenyl diphosphate + 5 Diphosphate  (cytosol)
   Genes: JNO44_RS20570 or WP_067343470.1

16. 1,4-dihydroxy-2-naphthoate octaprenyltransferase, EC 2.5.1.74
   1,4-Dihydroxy-2-naphthoate + H+ + All-trans-Octaprenyl diphosphate -> 2-Demethylmenaquinol 8 + CO2 + Diphosphate  (cytosol)
   Genes: WP_067349789.1 and WP_067349798.1

17. S-adenosylmethione:2-demthylmenaquinole methyltransferase (menaquinone 8), EC 2.1.1.163
   2-Demethylmenaquinol 8 + S-Adenosyl-L-methionine -> S-Adenosyl-L-homocysteine + H+ + Menaquinol 8  (cytosol)
   Genes: WP_067352788.1 or WP_067357609.1 or WP_079143331.1 or WP_099055835.1

18. Undecaprenyl diphosphate synthase, EC 2.5.1, 2.5.1.31, 2.5.1.
   Farnesyl diphosphate + 8 Isopentenyl diphosphate -> 8 Diphosphate + Undecaprenyl diphosphate  (cytosol)
   Genes: WP_079143156.1 or WP_079143345.1

19. Isopentenyl-diphosphate D-isomerase, EC 5.3.3.2
   Isopentenyl diphosphate <-> Dimethylallyl diphosphate  (cytosol)
   Genes: WP_067345107.1 or WP_067353442.1

20. 1-hydroxy-2-methyl-2-(E)-butenyl 4-diphosphate reductase (ipdp), EC 1.17.1.2
   H+ + 1-hydroxy-2-methyl-2-(E)-butenyl 4-diphosphate + NADH -> H2O + Isopentenyl diphosphate + NAD+  (cytosol)
   Genes: rpsA or WP_079143428.1

21. Pyridoxine 5'-phosphate synthase
   1-deoxy-D-xylulose 5-phosphate + NAD+ + O-Phospho-4-hydroxy-L-threonine -> CO2 + H+ + 2 H2O + NADH + Pyridoxine 5'-phosphate + Phosphate  (cytosol)

22. Pyridoxine 5'-phosphate oxidase, EC 1.4.3.5
   O2 + Pyridoxine 5'-phosphate -> Hydrogen peroxide + Pyridoxal 5'-phosphate  (cytosol)
   Genes: WP_067358398.1

23. D-alanine transaminase
   D-Alanine + Pyridoxal 5'-phosphate -> Pyridoxamine 5'-phosphate + Pyruvate  (cytosol)
   Genes: WP_067356791.1 or (WP_067356791.1 and WP_079143454.1)

24. Hypothetical enyme, EC 3.1.3.74
   H2O + Pyridoxamine 5'-phosphate -> Phosphate + Pyridoxamine  (cytosol)
   Genes: WP_067351173.1

25. Pyridoxamine 5'-phosphate oxidase, EC 1.4.3.5
   H2O + O2 + Pyridoxamine 5'-phosphate -> Hydrogen peroxide + Ammonium + Pyridoxal 5'-phosphate  (cytosol)
   Genes: WP_067358398.1

26. Alanine transaminase
   L-Alanine + Pyridoxal 5'-phosphate -> Pyridoxamine 5'-phosphate + Pyruvate  (cytosol)
   Genes: WP_067356791.1 or (WP_067356791.1 and WP_079143454.1)

27. Pyridoxal 5-phosphate phosphatase, EC 3.1.3.74
   H2O + Pyridoxal 5'-phosphate -> Phosphate + Pyridoxal  (cytosol)
   Genes: WP_067348921.1 or WP_067351173.1 or WP_099055838.1

28. Pyridoxal kinase, EC 2.7.1.35
   ATP + Pyridoxal -> ADP + H+ + Pyridoxal 5'-phosphate  (cytosol)

29. Pyridoxine 5-phosphate phosphatase, EC 3.1.3.74
   H2O + Pyridoxine 5'-phosphate -> Phosphate + Pyridoxine  (cytosol)
   Genes: WP_067351173.1 or WP_099055838.1

30. Thiazole phosphate synthesis
   ATP + L-Cysteine + 1-deoxy-D-xylulose 5-phosphate + L-Tyrosine -> 4-Methyl-5-(2-phosphoethyl)-thiazole + L-Alanine + AMP + CO2 + H+ + H2O + Diphosphate + 4-Hydroxy-benzyl alcohol  (cytosol)
   Genes: WP_067352546.1 or WP_067352549.1 or (WP_039638302.1 and WP_079142183.1)

31. Thiamine-phosphate diphosphorylase, EC 2.5.1.3
   2-Methyl-4-amino-5-hydroxymethylpyrimidine diphosphate + 4-Methyl-5-(2-phosphoethyl)-thiazole + H+ -> Diphosphate + Thiamin monophosphate  (cytosol)
   Genes: WP_067352557.1 or WP_079142585.1

32. Thiamine-phosphate kinase, EC 2.7.4.16
   ATP + Thiamin monophosphate -> ADP + Thiamine diphosphate  (cytosol)
   Genes: WP_067346661.1 or WP_067355368.1

33. Acidphosphatase, EC 3.1.3.2
   2 H2O + Thiamine diphosphate -> H+ + 2 Phosphate + Thiamin  (cytosol)
   Genes: WP_067350903.1

34. Thiamine kinase, EC 2.7.1.89
   ATP + Thiamin -> ADP + H+ + Thiamin monophosphate  (cytosol)

35. Gamma-glutamylcysteine synthetase, EC 6.3.2.2
   ATP + L-Cysteine + L-Glutamate -> ADP + Gamma-L-Glutamyl-L-cysteine + H+ + Phosphate  (cytosol)
   Genes: WP_067344967.1

36. Glutathione synthetase, EC 6.3.2.3
   ATP + Gamma-L-Glutamyl-L-cysteine + Glycine -> ADP + Reduced glutathione + H+ + Phosphate  (cytosol)

37. Glutathione oxidoreductase, EC 1.8.1.7
   Oxidized glutathione + H+ + NADPH <-> 2 Reduced glutathione + NADP+  (cytosol)

38. Glutamyl-tRNA synthetase, EC 6.1.1.24
   ATP + L-Glutamate + TRNA (Glu) -> AMP + L-Glutamyl-tRNA(Glu) + Diphosphate  (cytosol)

39. Glutamyl-tRNA reductase, EC 1.2.1.70
   L-Glutamyl-tRNA(Glu) + H+ + NADPH -> L-Glutamate 1-semialdehyde + NADP+ + TRNA (Glu)  (cytosol)
   Genes: WP_067349692.1

40. Glutamate-1-semialdehyde aminotransferase, EC 5.4.3.8
   L-Glutamate 1-semialdehyde <-> 5-Amino-4-oxopentanoate  (cytosol)
   Genes: WP_067355460.1 or WP_067355701.1 or WP_079142819.1

41. Porphobilinogen synthase, EC 4.2.1.24
   2 5-Amino-4-oxopentanoate -> H+ + 2 H2O + Porphobilinogen  (cytosol)
   Genes: WP_067349701.1

42. Hydroxymethylbilane synthase, EC 4.3.1.8
   H2O + 4 Porphobilinogen -> Hydroxymethylbilane + 4 Ammonium  (cytosol)
   Genes: WP_067349695.1 or WP_067355731.1

43. Uroporphyrinogen-III synthase, EC 4.2.1.75
   Hydroxymethylbilane -> H2O + Uroporphyrinogen III  (cytosol)
   Genes: WP_067349698.1

44. Uroporphyrinogen methyltransferase, EC 2.1.1.107
   2 S-Adenosyl-L-methionine + Uroporphyrinogen III -> 2 S-Adenosyl-L-homocysteine + Dihydrosirohydrochlorin + H+  (cytosol)
   Genes: WP_067353741.1

45. Sirohydrochlorin dehydrogenase (NAD), EC 1.3.1.76
   Dihydrosirohydrochlorin + NAD+ -> H+ + NADH + Sirohydrochlorin  (cytosol)
   Genes: WP_067353741.1

46. Sirohydrochlorin ferrochelatase, EC 4.99.1.4
   Fe2+ + Sirohydrochlorin -> 3 H+ + Siroheme  (cytosol)
   Genes: WP_067353741.1

47. SHCHD3
   Dihydrosirohydrochlorin + NAD+ -> H+ + NADH + Sirohydrochlorin 2  (cytosol)
   Genes: WP_067353741.1

48. Uroporphyrinogen decarboxylase (uroporphyrinogen III), EC 4.1.1.37
   4 H+ + Uroporphyrinogen III -> 4 CO2 + Coproporphyrinogen III  (cytosol)
   Genes: WP_067346177.1

49. Coproporphyrinogen oxidase (O2 required), EC 1.3.3.3
   Coproporphyrinogen III + 2 H+ + O2 -> 2 CO2 + 2 H2O + Protoporphyrinogen IX  (cytosol)
   Genes: WP_067358801.1

50. Protoporphyrinogen oxidase (aerobic), EC 1.3.3.4
   1.5 O2 + Protoporphyrinogen IX -> 3 H2O + Protoporphyrin  (cytosol)
   Genes: WP_067358129.1 or prmC

51. Ferrochelatase, EC 4.99.1.1
   Fe2+ + Protoporphyrin -> 2 H+ + Protoheme  (cytosol)
   Genes: WP_067346291.1

52. O-Phospho-4-hydroxy-L-threonine:2-oxoglutarate aminotransferase, EC 2.6.1.52
   L-Glutamate + 2-Oxo-3-hydroxy-4-phosphobutanoate <-> 2-Oxoglutarate + O-Phospho-4-hydroxy-L-threonine  (cytosol)
   Genes: WP_067347900.1

53. 4-Hydroxy-L-threonine synthase, EC 4.2.3.1
   H2O + O-Phospho-4-hydroxy-L-threonine -> 4-Hydroxy-L-threonine + Phosphate  (cytosol)
   Genes: thrC

54. 4-Hydroxy-L-threonine kinase, EC 2.7.1
   4-Hydroxy-L-threonine + ATP -> ADP + H+ + O-Phospho-4-hydroxy-L-threonine  (cytosol)

55. S-adenosylmethione:2-demethylmenaquinone methyltransferase
   2-Demethylmenaquinone 8 + S-Adenosyl-L-methionine -> S-Adenosyl-L-homocysteine + H+ + Menaquinone 8  (cytosol)
   Genes: WP_067353501.1 or WP_067357609.1 or WP_079143331.1

56. 4-amino-2-methyl-5-phosphomethylpyrimidine synthetase
   5-amino-1-(5-phospho-D-ribosyl)imidazole + H2O -> 4-Amino-2-methyl-5-phosphomethylpyrimidine + 2 Formate + 4 H+  (cytosol)
   Genes: WP_067348997.1

57. Phosphomethylpyrimidine kinase, EC 2.7.4.7
   4-Amino-2-methyl-5-phosphomethylpyrimidine + ATP -> 2-Methyl-4-amino-5-hydroxymethylpyrimidine diphosphate + ADP  (cytosol)
   Genes: WP_079142585.1

58. 4-amino-2-methyl-5-phosphomethylpyrimidine synthetase
   5-amino-1-(5-phospho-D-ribosyl)imidazole + H2O + NAD+ -> 4-Amino-2-methyl-5-phosphomethylpyrimidine + 2 Formate + 3 H+ + NADH  (cytosol)
   Genes: WP_067348997.1

59. Aspartate 1-decarboxylase, EC 4.1.1.15
   L-Aspartate + H+ -> Beta-Alanine + CO2  (cytosol)
   Genes: WP_067345532.1 or WP_067353181.1

60. Pantothenate synthase, EC 6.3.2.1
   Beta-Alanine + ATP + (R)-Pantoate -> AMP + H+ + (R)-Pantothenate + Diphosphate  (cytosol)
   Genes: WP_067348386.1 or WP_067353266.1

61. Pantothenate kinase, EC 2.7.1.33
   ATP + (R)-Pantothenate -> D-4'-Phosphopantothenate + ADP + H+  (cytosol)
   Genes: WP_039634126.1 or WP_039635414.1

62. Phosphopantothenate-cysteine ligase, EC 6.3.2.5
   D-4'-Phosphopantothenate + CTP + L-Cysteine -> N-((R)-4-Phosphopantothenoyl)-L-cysteine + CMP + H+ + Diphosphate  (cytosol)
   Genes: WP_067350272.1 or WP_067353887.1

63. Phosphopantothenoylcysteine decarboxylase, EC 4.1.1.36
   N-((R)-4-Phosphopantothenoyl)-L-cysteine + H+ -> CO2 + Pantetheine 4'-phosphate  (cytosol)
   Genes: WP_067350272.1 or WP_067353887.1 or WP_079143516.1

64. Pantetheine-phosphate adenylyltransferase, EC 2.7.7.3
   ATP + H+ + Pantetheine 4'-phosphate -> Dephospho-CoA + Diphosphate  (cytosol)
   Genes: coaD

65. Dephospho-CoA kinase, EC 2.7.1.24
   ATP + Dephospho-CoA -> ADP + CoA + H+  (cytosol)
   Genes: WP_067352796.1

66. L-aspartate oxidase, EC 1.5.99
   L-Aspartate + Fumarate -> H+ + Iminoaspartate + Succinate  (cytosol)
   Genes: WP_067348384.1

67. Quinolinate synthase, EC 2.5.1.72
   Dihydroxyacetone phosphate + Iminoaspartate -> 2 H2O + Phosphate + Quinolinate  (cytosol)
   Genes: WP_067352464.1

68. Nicotinate-nucleotide diphosphorylase (carboxylating), EC 2.4.2.19
   2 H+ + 5-Phospho-alpha-D-ribose 1-diphosphate + Quinolinate -> CO2 + Nicotinate D-ribonucleotide + Diphosphate  (cytosol)
   Genes: WP_067348381.1

69. Biotin synthase, EC 2.8.1.6
   Dethiobiotin + 2 Sulfur <-> Biotin + Hydrogen sulfide  (cytosol)
   Genes: WP_067344320.1

70. Cobinamide adenyltransferase, EC 2.5.1.17
   ATP + Cobinamide + H+ <-> Adenosyl cobinamide + Inorganic triphosphate  (cytosol)
   Genes: WP_067353012.1

71. Cob(I)alamin adenosyltransferase, EC 2.5.1.17
   ATP + Cob(I)alamin + H+ <-> Adenosylcobalamin + Inorganic triphosphate  (cytosol)
   Genes: WP_067353012.1

72. Cobinamide adenyltransferase
   ATP + Cobinamide + H2O -> Adenosyl cobinamide + Phosphate + Diphosphate  (cytosol)

73. Cob(I)alamin adenosyltransferase, EC 2.5.1.17
   ATP + Cob(I)alamin + H2O -> Adenosylcobalamin + Phosphate + Diphosphate  (cytosol)

74. 3,4-Dihydroxy-2-butanone-4-phosphate synthase, EC 4.1.99.12
   D-Ribulose 5-phosphate -> 3,4-dihydroxy-2-butanone 4-phosphate + Formate + H+  (cytosol)

75. Riboflavin synthase, EC 2.5.1.78
   4-(1-D-Ribitylamino)-5-aminouracil + 3,4-dihydroxy-2-butanone 4-phosphate -> 6,7-Dimethyl-8-(1-D-ribityl)lumazine + 2 H2O + Phosphate  (cytosol)
   Genes: ribH and JNO44_RS10525

76. Riboflavin synthase, EC 2.5.1.9
   2 6,7-Dimethyl-8-(1-D-ribityl)lumazine -> 4-(1-D-Ribitylamino)-5-aminouracil + Riboflavin  (cytosol)
   Genes: ribH and JNO44_RS10525

77. Riboflavin kinase, EC 2.7.1.26
   ATP + Riboflavin -> ADP + FMN + H+  (cytosol)
   Genes: WP_067346528.1 or WP_067353527.1

78. FMN adenylyltransferase, EC 2.7.7.2
   ATP + FMN + H+ -> FAD + Diphosphate  (cytosol)
   Genes: WP_067346528.1

79. FMN reductase, EC 1.5.1.42
   FMN + H+ + NADH -> Reduced FMN + NAD+  (cytosol)
   Genes: WP_067345371.1 or WP_067352979.1 or WP_067355748.1

80. FMN reductase, EC 1.5.1.39
   FMN + H+ + NADPH -> Reduced FMN + NADP+  (cytosol)
   Genes: WP_067345371.1 or WP_067355748.1

81. Erythrose 4-phosphate dehydrogenase, EC 1.2.1.72
   D-Erythrose 4-phosphate + H2O + NAD+ <-> 4-Phospho-D-erythronate + 2 H+ + NADH  (cytosol)

82. Erythronate 4-phosphate (4per) dehydrogenase, EC 1.1.1.290
   4-Phospho-D-erythronate + NAD+ <-> H+ + NADH + 2-Oxo-3-hydroxy-4-phosphobutanoate  (cytosol)

83. GDP diphosphokinase, EC 2.7.6.5
   ATP + GDP -> AMP + H+ + Guanosine 3',5'-bis(diphosphate)  (cytosol)

84. Guanosine-3',5'-bis(diphosphate) 3'-diphosphatase, EC 3.1.7.2
   H2O + Guanosine 3',5'-bis(diphosphate) -> GDP + Diphosphate  (cytosol)
   Genes: WP_079142854.1

85. GTP cyclohydrolase I, EC 3.5.4.16
   GTP + H2O -> 2-Amino-4-hydroxy-6-(erythro-1,2,3-trihydroxypropyl)dihydropteridine triphosphate + Formate + H+  (cytosol)
   Genes: WP_067348436.1

86. Dihydroneopterin triphosphate pyrophosphatase, EC 3.6.1.67
   2-Amino-4-hydroxy-6-(erythro-1,2,3-trihydroxypropyl)dihydropteridine triphosphate + H2O -> Dihydroneopterin monophosphate + H+ + Diphosphate  (cytosol)
   Genes: WP_067345830.1 or WP_067350206.1 or WP_067353236.1 or WP_067355944.1 or WP_079142655.1

87. Dihydroneopterin monophosphate dephosphorylase, EC 3.6.1.-
   Dihydroneopterin monophosphate + H2O -> Dihydroneopterin + Phosphate  (cytosol)
   Genes: WP_067348612.1 or WP_067350206.1 or WP_067354854.1 or WP_067355944.1

88. Dihydroneopterin aldolase reversible, EC 4.1.2.25
   Dihydroneopterin <-> 6-hydroxymethyl dihydropterin + Glycolaldehyde  (cytosol)
   Genes: WP_067348425.1

89. 6-hydroxymethyl-dihydropterin pyrophosphokinase, EC 2.7.6.3
   6-hydroxymethyl dihydropterin + ATP -> 6-hydroxymethyl-dihydropterin pyrophosphate + AMP + H+  (cytosol)
   Genes: WP_067358468.1

90. GTP cyclohydrolase II (25drapp), EC 3.5.4.25
   GTP + 3 H2O -> 2,5-Diamino-6-(ribosylamino)-4-(3H)-pyrimidinone 5'-phosphate + Formate + 2 H+ + Diphosphate  (cytosol)

91. Diaminohydroxyphosphoribosylaminopryrimidine deaminase (25drapp), EC 3.5.4.26
   2,5-Diamino-6-(ribosylamino)-4-(3H)-pyrimidinone 5'-phosphate + H+ + H2O -> 5-Amino-6-(5'-phosphoribosylamino)uracil + Ammonium  (cytosol)
   Genes: WP_067358958.1

92. 5-amino-6-(5-phosphoribosylamino)uracil reductase, EC 1.1.1.193
   5-Amino-6-(5'-phosphoribosylamino)uracil + H+ + NADPH -> 5-Amino-6-(5'-phosphoribitylamino)uracil + NADP+  (cytosol)
   Genes: WP_067346151.1 or WP_067358958.1

93. Pyrimidine phosphatase, EC 3.1.3.-
   5-Amino-6-(5'-phosphoribitylamino)uracil + H2O -> 4-(1-D-Ribitylamino)-5-aminouracil + Phosphate  (cytosol)

94. GTP diphosphokinase, EC 2.7.6.5
   ATP + GTP -> AMP + Guanosine 3'-diphosphate 5'-triphosphate + H+  (cytosol)
   Genes: WP_067353807.1

95. Guanosine 3'-diphosphate 5'-triphosphate 3'-diphosphatase, EC 3.1.7.2
   Guanosine 3'-diphosphate 5'-triphosphate + H2O -> GTP + Diphosphate  (cytosol)
   Genes: WP_079142854.1

96. Hydroxymethylpyrimidine kinase (ATP), EC 2.7.1.49
   4-Amino-5-hydroxymethyl-2-methylpyrimidine + ATP -> 4-Amino-2-methyl-5-phosphomethylpyrimidine + ADP + H+  (cytosol)
   Genes: WP_079142585.1

97. Isochorismate synthase, EC 5.4.4.2
   Chorismate <-> Isochorismate  (cytosol)

98. Isochorismatase, EC 3.3.2.1
   H2O + Isochorismate -> 2,3-Dihydro-2,3-dihydroxybenzoate + Pyruvate  (cytosol)
   Genes: WP_067357963.1

99. 2,3-dihydro-2,3-dihydroxybenzoate dehydrogenase, EC 1.3.1.28
   2,3-Dihydro-2,3-dihydroxybenzoate + NAD+ <-> 2,3-Dihydroxybenzoate + H+ + NADH  (cytosol)
   Genes: JNO44_RS29340 or WP_067348954.1 or WP_067355784.1

100. 2,3-dihydroxybenzoate adenylate synthase, EC 2.7.7.58
   2,3-Dihydroxybenzoate + ATP + H+ -> (2,3-Dihydroxybenzoyl)adenylate + Diphosphate  (cytosol)
   Genes: WP_067352232.1

101. Enterochelin synthase
   3 (2,3-Dihydroxybenzoyl)adenylate + 3 L-seryl-AMP -> 6 AMP + Enterochelin + 9 H+  (cytosol)
   Genes: WP_067351221.1

102. 2,3-dihydroxybenzoate adenylate synthase, EC 2.7.7.58
   2,3-Dihydroxybenzoate + ATP -> (2,3-Dihydroxybenzoyl)adenylate + Diphosphate  (cytosol)
   Genes: WP_067352232.1

103. Lipoyl(octanoyl) transferase
   H+ + Octanoyl-ACP (n-C8:0ACP) -> Acyl carrier protein + Octanoate (protein bound)  (cytosol)
   Genes: WP_067352411.1

104. Lipoate synthase
   [4Fe-4S] iron-sulfur cluster + 2 S-Adenosyl-L-methionine + H+ + NAD+ + Octanoate (protein bound) -> [2Fe-2S] iron-sulfur cluster + 2 5'-Deoxyadenosine + 2 Fe2+ + Lipoate (protein bound) + 2 L-Methionine + NADH  (cytosol)
   Genes: WP_067352409.1

105. Biotin synthase
   [2Fe-2S] iron-sulfur cluster + S-Adenosyl-L-methionine + Dethiobiotin -> [2Fe-1S] desulfurated iron-sulfur cluster + Biotin + 5'-Deoxyadenosine + H+ + L-Methionine  (cytosol)

106. ISC [2Fe-2S] regeneration
   [2Fe-1S] desulfurated iron-sulfur cluster + IscS with bound sulfur + IscU scaffold protein -> 4 H+ + IscS sulfur acceptor protein + IscU with bound [2Fe-2S] cluster  (cytosol)

107. ISC Cysteine desulfuration
   L-Cysteine + IscS sulfur acceptor protein -> L-Alanine + IscS with bound sulfur  (cytosol)
   Genes: WP_067346769.1

108. ISC [2Fe-2S] Synthesis II
   FADH2 + 2 Fe2+ + 2 IscS with bound sulfur + IscU with bound [2Fe-2S] cluster -> FAD + 6 H+ + 2 IscS sulfur acceptor protein + IscU with two bound [2Fe-2S] clusters  (cytosol)

109. ISC [4Fe-4S] Reduction
   FADH2 + 2 H+ + IscU with two bound [2Fe-2S] clusters -> FAD + IscU with bound [4Fe-4S] cluster  (cytosol)
   Genes: sufU

110. ISC [4Fe-4S] Transfer
   4 H+ + IscU with bound [4Fe-4S] cluster -> [4Fe-4S] iron-sulfur cluster + IscU scaffold protein  (cytosol)
   Genes: sufU and erpA

111. ISC [2Fe-2S] Transfer
   4 H+ + IscU with bound [2Fe-2S] cluster -> [2Fe-2S] iron-sulfur cluster + IscU scaffold protein  (cytosol)
   Genes: sufU and erpA

112. 5'-deoxyadenosine nuclosidase
   5'-Deoxyadenosine + H2O -> 5'-deoxyribose + Adenine  (cytosol)

113. 3-methyl-2-oxobutanoate hydroxymethyltransferase, EC 2.1.2.11
   3-Methyl-2-oxobutanoate + H2O + 5,10-Methylenetetrahydrofolate -> 2-Dehydropantoate + 5,6,7,8-Tetrahydrofolate  (cytosol)
   Genes: panB

114. 2-dehydropantoate 2-reductase, EC 1.1.1.169
   2-Dehydropantoate + H+ + NADPH -> NADP+ + (R)-Pantoate  (cytosol)
   Genes: WP_039632531.1 or WP_067355187.1

115. NAD diphosphatase, EC 3.6.1.9
   H2O + NAD+ -> AMP + 2 H+ + NMN  (cytosol)
   Genes: nudC or WP_067346756.1

116. NMN nucleosidase, EC 3.2.2.14
   H2O + NMN -> H+ + Nicotinamide + Alpha-D-Ribose 5-phosphate  (cytosol)

117. Nicotinamidase, EC 3.5.1.19
   H2O + Nicotinamide -> Nicotinate + Ammonium  (cytosol)
   Genes: WP_067351064.1 or WP_067357963.1

118. NAD kinase, EC 2.7.1.23
   ATP + NAD+ -> ADP + H+ + NADP+  (cytosol)
   Genes: WP_067353215.1

119. NAD synthase (nh3), EC 6.3.1.5
   ATP + Deamino-NAD+ + Ammonium -> AMP + H+ + NAD+ + Diphosphate  (cytosol)
   Genes: WP_067346798.1 or WP_067352340.1

120. Ribosylnicotinamide kinase, EC 2.7.1.22
   ATP + N Ribosylnicotinamide C11H15N2O5 -> ADP + H+ + NMN  (cytosol)
   Genes: WP_099055794.1

121. (L-seryl)adenylate synthase
   ATP + H+ + L-Serine <-> Diphosphate + L-seryl-AMP  (cytosol)
   Genes: WP_067347641.1 or WP_067357000.1 or WP_067359053.1

Genes: thrC, WP_079143482.1, JNO44_RS22185, WP_067353749.1, WP_067350241.1, WP_079142550.1, WP_067356791.1, WP_079143454.1, WP_067352788.1, WP_067357609.1, WP_079143331.1, WP_099055835.1, WP_067353501.1, WP_067348997.1, WP_067346151.1, WP_067358958.1, WP_067345532.1, WP_067353181.1, WP_067348384.1, WP_067344320.1, WP_067353012.1, WP_067350542.1, WP_067358801.1, JNO44_RS29340, WP_067348954.1, WP_067355784.1, WP_067352232.1, WP_067356246.1, WP_067351609.1, WP_067359055.1, WP_067349789.1, WP_067349798.1, WP_067348425.1, WP_067347199.1, WP_079143456.1, WP_067343470.1, WP_067344683.1, WP_067345093.1, rpsA, WP_079143428.1, WP_067348612.1, WP_067350206.1, WP_067354854.1, WP_067355944.1, WP_067345830.1, WP_067353236.1, WP_079142655.1, WP_067352796.1, WP_039632531.1, WP_067355187.1, WP_067358216.1, WP_067351221.1, WP_067346291.1, WP_067346528.1, WP_067345371.1, WP_067352979.1, WP_067355748.1, WP_067355460.1, WP_067355701.1, WP_079142819.1, WP_079142854.1, WP_067344967.1, WP_067349692.1, WP_067347334.1, WP_079142359.1, WP_067348436.1, WP_067353807.1, WP_067349695.1, WP_067355731.1, WP_079142585.1, WP_067358468.1, WP_067351173.1, sufU, erpA, WP_067357963.1, WP_067346769.1, WP_067345107.1, WP_067353442.1, WP_067352411.1, WP_067352409.1, WP_067346551.1, WP_067348063.1, WP_067348065.1, panB, nudC, WP_067346756.1, WP_067353215.1, WP_067346798.1, WP_067352340.1, WP_067351064.1, WP_067348381.1, JNO44_RS20570, WP_067347900.1, WP_067348386.1, WP_067353266.1, WP_067358398.1, WP_099055838.1, WP_039634126.1, WP_039635414.1, WP_067349701.1, WP_067350272.1, WP_067353887.1, WP_079143516.1, WP_067358129.1, prmC, coaD, WP_067348921.1, WP_067352464.1, WP_067353527.1, ribH, JNO44_RS10525, WP_099055794.1, WP_067347641.1, WP_067357000.1, WP_067359053.1, WP_067353741.1, WP_067350903.1, WP_067352546.1, WP_067352549.1, WP_039638302.1, WP_079142183.1, WP_067346661.1, WP_067355368.1, WP_067352557.1, WP_079143156.1, WP_079143345.1, WP_067349698.1, WP_067346177.1